Organism: Frigoriglobus tundricola. Proteins placed by automatic annotation (unreviewed entries).

Sub-pathway: 7,8-dihydrofolate from 2-amino-4-hydroxy-6-hydroxymethyl-7,8-dihydropteridine diphosphate and 4-aminobenzoate
Step 1 of 2: dihydropteroate synthase (EC 2.5.1.15). Genes: FTUN_7890 (A0A6M5Z3H4)
  (7,8-dihydropterin-6-yl)methyl diphosphate + 4-aminobenzoate = 7,8-dihydropteroate + diphosphate [RHEA:19949]

Sub-pathway: 5,6,7,8-tetrahydrofolate from 7,8-dihydrofolate
Step 1 of 1: dihydrofolate reductase (EC 1.5.1.3). Genes: FTUN_3175 (A0A6M5YQ45)
  (6S)-5,6,7,8-tetrahydrofolate + NADP(+) = 7,8-dihydrofolate + NADPH + H(+) [RHEA:15009]

Not placed at a step:
Other members. Genes: FTUN_4473 (A0A6M5YUC9)

Pathway: tetrahydrofolate biosynthesis (cofactor biosynthesis) in Frigoriglobus tundricola.
